Organism: Brassica rapa
Source: MapMan bin assignment (PLAZA 5.0)

Genes assigned to this bin (4):
BraSC58t46432Z, BraSC58t46493Z, BraSC138t45565Z, BraSC25t45855Z

MapMan bin: Protein biosynthesis > organelle machinery > plastidial ribosome > large ribosomal subunit proteome > component psRPL20
Identifier: 17.7.2.1.18
Parent bin: Protein biosynthesis > organelle machinery > plastidial ribosome > large ribosomal subunit proteome
